Organism: Medicago truncatula
Source: MapMan bin assignment (PLAZA 5.0)

Regulatory protein (1):
Medtr2g039880

NPR1-interactive transcription factor (3):
Medtr5g054900, Medtr7g089800, Medtr8g040120

Regulatory protein (2):
Medtr4g087975, Medtr6g039570

Regulatory protein (12):
Medtr4g090970, Medtr8g104510, Medtr6g083730, Medtr7g111980, Medtr6g083320, Medtr2g011810, Medtr8g104490, Medtr4g106810, Medtr7g112000, Medtr7g111960, Medtr2g450080, Medtr4g128600

Pipecolic acid metabolism (8):
Medtr1g099620, Medtr2g008430, Medtr2g020630, Medtr2g043850, Medtr2g044140, Medtr3g108990, Medtr3g109010, Medtr4g124800

MapMan bin: External stimuli response > pathogen > defense mechanisms > systemic acquired resistance (SAR)
Identifier: 26.9.3.1
Parent bin: External stimuli response > pathogen > defense mechanisms
Child terms with annotated genes: External stimuli response > pathogen > defense mechanisms > systemic acquired resistance (SAR) > regulatory protein (NPR1) (1); External stimuli response > pathogen > defense mechanisms > systemic acquired resistance (SAR) > NPR1-interactive transcription factor (TGA) (3); External stimuli response > pathogen > defense mechanisms > systemic acquired resistance (SAR) > regulatory protein (SNI1) (2); External stimuli response > pathogen > defense mechanisms > systemic acquired resistance (SAR) > regulatory protein (CBP60/SARD) (12); External stimuli response > pathogen > defense mechanisms > systemic acquired resistance (SAR) > pipecolic acid metabolism (8)
